Organism: Zoysia japonica ssp. nagirizaki
Source: MapMan bin assignment (PLAZA 5.0)

Transceptor (1):
Zjn_sc00003.1.g15310.1.am.mk

Signalling factor (1):
Zjn_sc00053.1.g02550.1.am.mkhc

Signalling network (1):
Zjn_sc00043.1.g04920.1.sm.mkhc

Transporter (9):
Zjn_sc00152.1.g00340.1.sm.mk, Zjn_sc00104.1.g00260.1.sm.mk, Zjn_sc00029.1.g03630.1.am.mk, Zjn_sc00155.1.g00490.1.am.mk, Zjn_sc00152.1.g00310.1.sm.mk, Zjn_sc00152.1.g00350.1.sm.mk, Zjn_sc00152.1.g00320.1.am.mk, Zjn_sc00029.1.g03650.1.sm.mk, Zjn_sc00011.1.g01040.1.sm.mk

Regulatory factor (2):
Zjn_sc00017.1.g01610.1.am.mk, Zjn_sc00037.1.g02540.1.am.mk

MapMan bin: Nutrient uptake > nitrogen assimilation > nitrate uptake system
Identifier: 25.1.2
Parent bin: Nutrient uptake > nitrogen assimilation
Child terms with annotated genes: Nutrient uptake > nitrogen assimilation > nitrate uptake system > nitrate transceptor (NRT1.1) (1); Nutrient uptake > nitrogen assimilation > nitrate uptake system > signalling factor (NRG2) (1); Nutrient uptake > nitrogen assimilation > nitrate uptake system > nitrate-CPK-NLP signalling network (1); Nutrient uptake > nitrogen assimilation > nitrate uptake system > nitrate transporter (NRT2) (9); Nutrient uptake > nitrogen assimilation > nitrate uptake system > regulatory factor (NRT3) (2)
